Organism: Metapseudomonas lalkuanensis. Proteins placed by automatic annotation (unreviewed entries).

Sub-pathway: UDP-alpha-D-glucuronate from UDP-alpha-D-glucose
Step 1 of 1: UDP-glucose 6-dehydrogenase (EC 1.1.1.22). Genes: FXN65_12105 (A0A5J6QJ71), FXN65_08260 (A0A5J6QLA5), FXN65_15135 (A0A5J6QLL9)
  UDP-alpha-D-glucose + 2 NAD(+) + H2O = UDP-alpha-D-glucuronate + 2 NADH + 3 H(+) [RHEA:23596]

Pathway: UDP-alpha-D-glucuronate biosynthesis (nucleotide-sugar biosynthesis) in Metapseudomonas lalkuanensis.
